Ethylene mediated signaling

Organism: Corchorus capsularis
Source: Plant Reactome R-CCP-5225756; GO: ethylene-activated signaling pathway (GO:0009873)

Inferred computationally, by protein orthology, from the curated rice pathway; names of forms and residue numbers follow that pathway's proteins.

Parent pathway: Ethylene biosynthesis and signaling

Steps:

Reaction 1: Transcription of OsETR2
Outputs: Homologues of OsETR2
Compartment: nucleoplasm
Activated by: Homologues of OsERF1
Where:
  Homologues of OsETR2 = any of CCACVL1_17993, CCACVL1_27566
  Homologues of OsERF1 = any of CCACVL1_19394, CCACVL1_19395

Participating genes (4): CCACVL1_17993, CCACVL1_19394, CCACVL1_19395, CCACVL1_27566